# Protein translocation > nucleus > nucleocytoplasmic transport > nuclear pore complex (NPC) > central subcomplex

Organism: Fragaria vesca
Source: MapMan bin assignment (PLAZA 5.0)

Protein translocation > nucleus > nucleocytoplasmic transport > nuclear pore complex (NPC) > central subcomplex > nucleoporin (NUP98) (1):
FvH4_5g10240

Protein translocation > nucleus > nucleocytoplasmic transport > nuclear pore complex (NPC) > central subcomplex > nucleoporin (NUP62) (1):
FvH4_7g10470

Protein translocation > nucleus > nucleocytoplasmic transport > nuclear pore complex (NPC) > central subcomplex > nucleoporin (NUP58) (1):
- FvH4_1g14810

Protein translocation > nucleus > nucleocytoplasmic transport > nuclear pore complex (NPC) > central subcomplex > nucleoporin (NUP54) (1):
- FvH4_4g23970

Protein translocation > nucleus > nucleocytoplasmic transport > nuclear pore complex (NPC) > central subcomplex > nucleoporin (NUP35) (1):
- FvH4_6g32170

Identifier: 23.5.1.1.6
Parent bin: Protein translocation > nucleus > nucleocytoplasmic transport > nuclear pore complex (NPC)
Child terms with annotated genes: Protein translocation > nucleus > nucleocytoplasmic transport > nuclear pore complex (NPC) > central subcomplex > nucleoporin (NUP98) (1); Protein translocation > nucleus > nucleocytoplasmic transport > nuclear pore complex (NPC) > central subcomplex > nucleoporin (NUP62) (1); Protein translocation > nucleus > nucleocytoplasmic transport > nuclear pore complex (NPC) > central subcomplex > nucleoporin (NUP58) (1); Protein translocation > nucleus > nucleocytoplasmic transport > nuclear pore complex (NPC) > central subcomplex > nucleoporin (NUP54) (1); Protein translocation > nucleus > nucleocytoplasmic transport > nuclear pore complex (NPC) > central subcomplex > nucleoporin (NUP35) (1)
